Butanoate metabolism - Acinetobacter wuhouensis
KEGG pathway awu00650
Organism: Acinetobacter wuhouensis (Prokaryotes > Bacteria > other Gammaproteobacteria > Acinetobacter)
The steps and any description are KEGG's general ones. This genome's genes are matched to them by orthology.
Class: Metabolism > Carbohydrate metabolism

GABA (gamma-Aminobutyrate) shunt (module M00027, partly present)
1) L-Glutamate => 4-Aminobutanoate. Reaction R00261. No gene is listed for this step.
2) 4-Aminobutanoate <=> Succinate semialdehyde. 4-Aminobutanoate + Pyruvate <=> Succinate semialdehyde + L-Alanine (R10178, EC 2.6.1.96). Catalysed by 4-aminobutyrate---pyruvate transaminase: BEN71_08205.
3) Succinate semialdehyde => Succinate. Succinate semialdehyde + NAD+ + H2O <=> Succinate + NADH + H+ (R00713, EC 1.2.1.16). Catalysed by succinate-semialdehyde dehydrogenase / glutarate-semialdehyde dehydrogenase: BEN71_08215. Alternatively: Succinate semialdehyde + NADP+ + H2O <=> Succinate + NADPH + H+ (R00714, EC 1.2.1.16, 1.2.1.79). Catalysed by succinate-semialdehyde dehydrogenase / glutarate-semialdehyde dehydrogenase: BEN71_08215.

Further reactions
Acetyl-CoA <=> Acetoacetyl-CoA. 2 Acetyl-CoA <=> CoA + Acetoacetyl-CoA (R00238, EC 2.3.1.9). Catalysed by acetyl-CoA C-acetyltransferase: BEN71_04140, BEN71_07970, BEN71_11885, BEN71_15400.
Acetoacetate <=> Acetoacetyl-CoA. Succinyl-CoA + Acetoacetate <=> Succinate + Acetoacetyl-CoA (R00410, EC 2.8.3.5). Catalysed by 3-oxoacid CoA-transferase subunit A: BEN71_06300, BEN71_13075; 3-oxoacid CoA-transferase subunit B: BEN71_06295, BEN71_13080.
Succinate <=> Fumarate. Quinone + Succinate <=> Hydroquinone + Fumarate (R02164, EC 1.3.5.1). Catalysed by succinate dehydrogenase flavoprotein subunit: BEN71_13650; succinate dehydrogenase iron-sulfur subunit: BEN71_13645; succinate dehydrogenase cytochrome b subunit: sdhC (BEN71_13660); succinate dehydrogenase membrane anchor subunit: sdhD (BEN71_13655).
Pyruvate => (S)-2-Acetolactate. (S)-2-Acetolactate + CO2 <=> 2 Pyruvate (R00226, EC 2.2.1.6). Catalysed by acetolactate synthase I/II/III large subunit: BEN71_16140; acetolactate synthase I/III small subunit: BEN71_16135.
(R)-Acetoin <=> (R,R)-Butane-2,3-diol. (R,R)-Butane-2,3-diol + NAD+ <=> (R)-Acetoin + NADH + H+ (R02946, EC 1.1.1.4). Catalysed by (R,R)-butanediol dehydrogenase / meso-butanediol dehydrogenase / diacetyl reductase: BEN71_13145.
Diacetyl => (R)-Acetoin. (R)-Acetoin + NAD+ <=> Diacetyl + NADH + H+ (R02855, EC 1.1.1.303). Catalysed by (R,R)-butanediol dehydrogenase / meso-butanediol dehydrogenase / diacetyl reductase: BEN71_13145.
Butanal => Butanoyl-CoA. Butanal + CoA + NAD+ <=> Butanoyl-CoA + NADH + H+ (R01172, EC 1.2.1.10, 1.2.1.87). Catalysed by acetaldehyde/propanal dehydrogenase: BEN71_02685.
Crotonoyl-CoA <=> (S)-3-Hydroxybutanoyl-CoA. (S)-3-Hydroxybutanoyl-CoA <=> Crotonoyl-CoA + H2O (R03026, EC 4.2.1.17). Catalysed by enoyl-CoA hydratase: BEN71_13040; 3-hydroxyacyl-CoA dehydrogenase / enoyl-CoA hydratase / 3-hydroxybutyryl-CoA epimerase: BEN71_15395; 3-hydroxyacyl-CoA dehydrogenase / enoyl-CoA hydratase / 3-hydroxybutyryl-CoA epimerase / enoyl-CoA isomerase: fadB (BEN71_01890).
(S)-3-Hydroxybutanoyl-CoA <=> Acetoacetyl-CoA. (S)-3-Hydroxybutanoyl-CoA + NAD+ <=> Acetoacetyl-CoA + NADH + H+ (R01975, EC 1.1.1.35). Catalysed by 3-hydroxyacyl-CoA dehydrogenase / enoyl-CoA hydratase / 3-hydroxybutyryl-CoA epimerase: BEN71_15395; 3-hydroxyacyl-CoA dehydrogenase / enoyl-CoA hydratase / 3-hydroxybutyryl-CoA epimerase / enoyl-CoA isomerase: fadB.
(S)-3-Hydroxybutanoyl-CoA <=> Acetoacetyl-CoA. (S)-3-Hydroxybutanoyl-CoA + NADP+ <=> Acetoacetyl-CoA + NADPH + H+ (R01976, EC 1.1.1.157). Catalysed by 3-hydroxybutyryl-CoA dehydrogenase: BEN71_13030.
(S)-3-Hydroxybutanoyl-CoA <=> (R)-3-Hydroxybutanoyl-CoA (R03276, EC 5.1.2.3). Catalysed by 3-hydroxyacyl-CoA dehydrogenase / enoyl-CoA hydratase / 3-hydroxybutyryl-CoA epimerase: BEN71_15395; 3-hydroxyacyl-CoA dehydrogenase / enoyl-CoA hydratase / 3-hydroxybutyryl-CoA epimerase / enoyl-CoA isomerase: fadB.
Maleic acid <=> Fumarate (R01087, EC 5.2.1.1). Catalysed by maleate isomerase: BEN71_18345.
Succinyl-CoA <=> Succinate. Succinyl-CoA + Acetate <=> Acetyl-CoA + Succinate (R10343, EC 2.8.3.18). Catalysed by succinyl-CoA:acetate CoA-transferase: BEN71_07975, BEN71_17400.
meso-2,3-Butanediol <=> (S)-Acetoin. meso-2,3-Butanediol + NAD+ <=> (S)-Acetoin + NADH + H+ (R10504, EC 1.1.1.-). Catalysed by (R,R)-butanediol dehydrogenase / meso-butanediol dehydrogenase / diacetyl reductase: BEN71_13145.
